One subsystem of AGORA2 Clostridium stercorarium subsp leptospartum DSM 9219, a genome-scale metabolic model of Clostridium stercorarium subsp leptospartum DSM 9219, version 2.01: 21 reactions and 14 genes.

1. 4-amino-4-deoxychorismate synthase, EC 2.6.1.85
   chorismate + L-glutamine => 4-amino-4-deoxychorismate + L-glutamate  (cytosol)
   Genes: CSTERLE_RS10245

2. dihydrofolate synthase, EC 6.3.2.12
   ATP + Dihydropteroate + L-glutamate => ADP + 7,8-Dihydrofolate + H+ + phosphate  (cytosol)
   Genes: CSTERLE_RS03090 and CSTERLE_RS03090

3. dihydrofolate reductase, EC 1.5.1.3
   7,8-Dihydrofolate + NADP+ <=> Folate + NADPH  (cytosol)
   Genes: CSTERLE_RS10690

4. Dihydrofolate Reductase, EC 1.5.1.3
   7,8-Dihydrofolate + H+ + NADPH <=> NADP+ + 5,6,7,8-Tetrahydrofolate  (cytosol)
   Genes: CSTERLE_RS10690

5. TetrahydrofolateL-glutamate gamma-ligase (ADP-forming), EC 6.3.2.17
   ATP + L-glutamate + 5,6,7,8-Tetrahydrofolate => ADP + H+ + phosphate + Tetrahydrofolyl-[Glu](2)  (cytosol)
   Genes: CSTERLE_RS03090 and CSTERLE_RS03090

6. Formate-Tetrahydrofolate Ligase, EC 6.3.2.17
   ATP + Formate + 5,6,7,8-Tetrahydrofolate => 10-Formyltetrahydrofolate + ADP + phosphate  (cytosol)
   Genes: CSTERLE_RS00525

7. Folylpolyglutamate Synthetase (10Fthf), EC 6.3.2.17
   10-Formyltetrahydrofolate + ATP + 4 L-glutamate => 10-formyltetrahydrofolate-[Glu](5) + ADP + 3 H2O + H+ + phosphate  (cytosol)
   Genes: CSTERLE_RS03090 and CSTERLE_RS03090

8. Methenyltetrahydrofolate Cyclohydrolase, EC 3.5.4.9
   H2O + 5,10-Methenyltetrahydrofolate <=> 10-Formyltetrahydrofolate + H+  (cytosol)
   Genes: CSTERLE_RS00525 or (CSTERLE_RS07075 and CSTERLE_RS07075)

9. alkaline phosphatase (Dihydroneopterin), EC 3.1.3.1
   7,8-dihydroneopterin 3-triphosphate(4-) + 3 H2O => Dihydroneopterin + 2 H+ + 3 phosphate  (cytosol)
   Genes: CSTERLE_RS10015 or CSTERLE_RS03325

10. dihydroneopterin aldolase, EC 4.1.2.25
   Dihydroneopterin => 2-Amino-4-hydroxy-6-hydroxymethyl-7,8-dihydropteridine + glycolaldehyde  (cytosol)
   Genes: CSTERLE_RS03335

11. dihydropteroate synthase, EC 2.5.1.15
   2-Amino-4-hydroxy-6-hydroxymethyl-7,8-dihydropteridine + 4-Aminobenzoate => Dihydropteroate + H2O  (cytosol)
   Genes: CSTERLE_RS03330

12. 2-amino-4-hydroxy-6-hydroxymethyldihydropteridine diphosphokinase, EC 2.7.6.3
   2-Amino-4-hydroxy-6-hydroxymethyl-7,8-dihydropteridine + ATP => 2-Amino-4-hydroxy-6-hydroxymethyl-7,8-dihydropteridine diphosphate + AMP + H+  (cytosol)
   Genes: CSTERLE_RS03340

13. dihydropteroate synthase, EC 2.5.1.15
   2-Amino-4-hydroxy-6-hydroxymethyl-7,8-dihydropteridine diphosphate + 4-Aminobenzoate => Dihydropteroate + Diphosphate  (cytosol)
   Genes: CSTERLE_RS03330

14. Meso-diaminopimelate D-dehydrogenase, EC 1.4.1.16
   meso-2,6-Diaminoheptanedioate + H2O + NADP+ <=> H+ + L-2-Amino-6-oxopimelate + NADPH + Ammonium  (cytosol)
   Genes: CSTERLE_RS09965

15. 5-Formethyltetrahydrofolate Cyclo-Ligase, EC 6.3.3.2
   5-formyltetrahydrofolate(2-) + ATP => ADP + 5,10-Methenyltetrahydrofolate + phosphate  (cytosol)
   Genes: CSTERLE_RS07200

16. Methylenetetrahydrofolate Dehydrogenase (NADP), EC 1.5.1.5
   5,10-Methylenetetrahydrofolate + NADP+ <=> 5,10-Methenyltetrahydrofolate + NADPH  (cytosol)
   Genes: CSTERLE_RS07075 and CSTERLE_RS07075

17. methylenetetrahydrofolate reductase NADPH2, EC 1.5.1.20
   5-Methyltetrahydrofolate + NADP+ <=> 2 H+ + 5,10-Methylenetetrahydrofolate + NADPH  (cytosol)
   Genes: CSTERLE_RS12355

18. GTP 7, 8-8, 9-Dihydrolase, EC 3.5.4.16
   GTP + H2O => Formamidopyrimidine nucleoside triphosphate  (cytosol)
   Genes: CSTERLE_RS03345

19. Formamidopyrimidine Nucleoside Triphosphate 7, 8-8, 9-Dihydrolase, EC 3.5.4.16
   Formamidopyrimidine nucleoside triphosphate + H2O => 2,5-Diaminopyrimidine nucleoside triphosphate + Formate + H+  (cytosol)
   Genes: CSTERLE_RS03345

20. GTP 7, 8-8, 9-Dihydrolase, EC 3.5.4.16
   2,5-Diaminopyrimidine nucleoside triphosphate => 2,5-Diamino-6-(5-triphosphoryl-3,4-trihydroxy-2-oxopentyl)- amino-4-oxopyrimidine  (cytosol)
   Genes: CSTERLE_RS03345

21. 2-Amino-4-Hydroxy-6- (Erythro-1, 2, 3-Trihydroxypropyl) Dihydropteridine Triphosphate 7, 8-8, 9-Dihydrolase, EC 3.5.4.16
   7,8-dihydroneopterin 3-triphosphate(4-) + H2O => 2,5-Diamino-6-(5-triphosphoryl-3,4-trihydroxy-2-oxopentyl)- amino-4-oxopyrimidine  (cytosol)
   Genes: CSTERLE_RS03345

Subsystem: Folate metabolism